FAD biosynthesis in Miniimonas arenae

Class: Cofactor biosynthesis. Proteins placed by automatic annotation (unreviewed entries).

Sub-pathway: FAD from FMN
Step 1 of 1: FAD synthase (EC 2.7.7.2); riboflavin kinase (EC 2.7.1.26). Genes: FH969_00550 (A0A5C5BGW2)
  FMN + ATP + H(+) = FAD + diphosphate [RHEA:17237]
  riboflavin + ATP = FMN + ADP + H(+) [RHEA:14357]
